Carbohydrate-active enzymes of one genome, by CAZy family (locus or protein name [GenBank protein]).
Glycoside Hydrolases (GH) in 13 proteins; GlycosylTransferases (GT) in 39 proteins; Carbohydrate Esterases (CE) in 3 proteins; Carbohydrate-Binding Modules (CBM) in 7 proteins

GH2 (1): ACQP4I_04960 [XTM02823.1]
GH3 (1): ACQP4I_05545 (NagZ) [XTM00986.1]
GH20 (1): ACQP4I_05445 [XTM00968.1]
GH23 (3): ACQP4I_03335 [XTM02523.1]; ACQP4I_08945 (MltC) [XTM01589.1]; ACQP4I_06880 (MltF) [XTM01229.1]
GH32 (1): ACQP4I_10540 [XTM01880.1]
GH77 (1): ACQP4I_06175 (MalQ) [XTM01103.1]
GH102 (1): ACQP4I_04035 (MltA) [XTM02652.1]
GH103 (1): ACQP4I_03165 [XTM02490.1]
GT2 (10): ACQP4I_07450 [XTM01329.1]; ACQP4I_09360 [XTM01665.1]; ACQP4I_07470 [XTM01333.1]; ACQP4I_09985 (PgaC) [XTM01775.1]; ACQP4I_05120 [XTM00906.1]; ACQP4I_07460 [XTM01331.1]; ACQP4I_08110 [XTM01435.1]; ACQP4I_02205 [XTM02312.1]; ACQP4I_05115 [XTM00905.1]; ACQP4I_00265 [XTM01943.1]
GT4 (1): ACQP4I_08380 [XTM01485.1]
GT5 (1): ACQP4I_01850 (GlgA) [XTM02244.1]
GT9 (5): ACQP4I_02215 [XTM02314.1]; ACQP4I_07155 (WaaF) [XTM01274.1]; ACQP4I_00975 [XTM02080.1]; ACQP4I_07150 (RfaC) [XTM01273.1]; ACQP4I_04880 [XTM02808.1]
GT19 (1): ACQP4I_00035 (LpxB) [XTM01898.1]
GT25 (2): ACQP4I_05130 [XTM00908.1]; ACQP4I_04885 [XTM02809.1]
GT26 (1): ACQP4I_07925 (WecG) [XTM01406.1]
GT28 (1): ACQP4I_00090 (MurG) [XTM01909.1]
GT30 (1): ACQP4I_05645 (WaaA) [XTM01005.1]
GT32 (1): ACQP4I_09690 [XTM01722.1]
GT35 (2): ACQP4I_01855 [XTM02245.1]; ACQP4I_06135 (GlgP) [XTM01095.1]
GT41 (1): ACQP4I_08385 [XTM01486.1]
GT51 (3): ACQP4I_01020 [XTM02089.1]; ACQP4I_09440 (MrcB) [XTM01679.1]; ACQP4I_02500 (MtgA) [XTM02831.1]
GT56 (1): ACQP4I_07935 [XTM01408.1]
GT107+GT107 (1): ACQP4I_08695 [XTM01544.1]
GT111 (1): ACQP4I_07475 [XTM01334.1]
GT119 (2): ACQP4I_00085 (FtsW) [XTM01908.1]; ACQP4I_08200 (RodA) [XTM01452.1]
GT120 (1): ACQP4I_07930 (WzyE) [XTM01407.1]
GT121 (1): ACQP4I_05640 [XTM01004.1]
GT129 (1): ACQP4I_05125 [XTM00907.1]
GTnc (1): ACQP4I_04890 [XTM02810.1]
CE4+GH153 (1): ACQP4I_09980 (PgaB) [XTM01774.1]
CE9 (1): ACQP4I_09105 (NagA) [XTM01614.1]
CE11 (1): ACQP4I_00120 (LpxC) [XTM01915.1]
CBM13 (1): ACQP4I_10105 [XTM01797.1]
CBM48+GH13 (2): ACQP4I_01840 (GlgX) [XTM02242.1]; ACQP4I_01835 (GlgB) [XTM02241.1]
CBM50 (4): ACQP4I_10025 [XTM01783.1]; ACQP4I_10015 [XTM01781.1]; ACQP4I_05665 [XTM01009.1]; ACQP4I_07660 (LysM) [XTM01367.1]

This is Actinobacillus pleuropneumoniae 18-008.